Clusters of the STRING functional association network
Organism: Mycoplasmopsis bovis

Citrate cycle (TCA cycle): AQU85418.1, AQU85419.1, AQU85421.1, pdhD, AQU85819.1
Taurine and hypotaurine metabolism, and Aquaporin-like: EutD, ackA, AQU85820.1, ackA-2, AQU85822.1, AQU85823.1
Pyrimidine metabolism, and Purine nucleoside monophosphate metabolic process: AQU85438.1, gmk, AQU85644.1, AQU85669.1, AQU85688.1, pepO, upp, AQU85692.1, AQU85694.1, AQU85840.1, deoA, yfkN, tmk, apt, tdk
Pyrimidine metabolism: AQU85438.1, AQU85644.1, AQU85840.1, deoA, yfkN, tmk, tdk
Endopeptidase activity, and Pyrimidine nucleobase biosynthetic process: AQU85688.1, pepO, upp, AQU85692.1, AQU85694.1
Mixed, incl. Response to oxidative stress, and C-5 cytosine methyltransferase: AQU85670.1, ychF, AQU85672.1, AQU85673.1, hhaIM
Mixed, incl. Sulfur compound metabolic process, and DNA repair: AQU85389.1, ung, AQU85394.1, AQU85395.1, nifU, AQU85397.1, rluB, AQU85400.1, AQU85401.1, nucH
Sulfur compound metabolic process, and Pseudouridine synthase, RsuA/RluB/E/F: AQU85395.1, nifU, AQU85397.1, rluB, AQU85400.1
Mixed, incl. Septation, and rRNA base methylation: AQU85680.1, AQU85681.1, mraZ, rsmH, AQU85685.1, ftsZ
Mixed, incl. Type 1 protein exporter, and Metallopeptidase activity: AQU85436.1, AQU85437.1, ybeY, era, AQU85440.1, AQU85442.1, AQU85443.1, AQU85444.1, AQU85446.1, AQU85447.1, AQU85734.1, tsaD, AQU85736.1, tsaE, AQU85740.1, AQU85743.1, mutS2, AQU85746.1, AQU85747.1, AQU85748.1, AQU85917.1, B0W43_03510, AQU86093.1, AQU86024.1
Type 1 protein exporter, and Metallopeptidase activity: AQU85436.1, AQU85437.1, ybeY, era, AQU85440.1, AQU85447.1, AQU85747.1, AQU85748.1, AQU85917.1, B0W43_03510, AQU86093.1, AQU86024.1
Type 1 protein exporter: AQU85436.1, AQU85747.1, AQU85748.1, B0W43_03510, AQU86093.1
Mixed, incl. tRNA threonylcarbamoyladenosine modification, and Glycosidase: AQU85734.1, tsaD, AQU85736.1, tsaE, AQU85740.1, AQU85743.1, mutS2, AQU85746.1
Mixed, incl. Xylose isomerase-like superfamily, and DDE transposase retroviral integrase sub-family: AQU85825.1, AQU85826.1, nfo, AQU85827.1, AQU85828.1
Mixed, incl. Polyol metabolic process, and Chromosome segregation: AQU85609.1, AQU85610.1, glpK, AQU85612.1, AQU86080.1, AQU85613.1, AQU85615.1, AQU85616.1, smc, AQU85761.1, ysdC_1, rsuA, ScpB, ScpA, AQU86100.1
Ribosome: RpmG, rpmH, rplK, rplA, rpmB, rpmF, rpsT, rpmG, rpsO, rplI, rpsB, rpsF, rpsR, efp, rplM, rpsI, rpmI, rplT, rplQ, rpsK, rpsM, rpmJ, infA, rplO, rpsE, rplR, RplF, rpsH, rpsN, rplE, rplX, rplN, rpsQ, rpmC, rplP, rpsC, rplV, rpsS, rplB, rplW, rplD, rplC, rpsJ, rpmA, rplU, RpmE, rpsD, gltX, fusA, rpsG, rpsL, rplL, rplJ, rpsP, rplS, infB
Mixed, incl. DDH domain, and Envelope: AQU85609.1, AQU85610.1, glpK, AQU85612.1, AQU86080.1, AQU85613.1
Chromosome segregation, and Peptidase M42: smc, ysdC_1, rsuA, ScpB, ScpA
Mixed, incl. tRNA synthetases class I (W and Y), and Transposition: AQU85710.1, trpS, AQU85713.1, AQU85714.1, AQU85715.1
Ribosomal protein: rpmH, rplK, rplA, rpmB, rpmF, rpsT, rpsO, rplI, rpsB, rpsF, rpsR, rpsI, rpmI, rplT, rplQ, rpsK, rpsM, rpmJ, rpsE, rplR, rpsN, rplE, rplX, rplN, rpsQ, rpmC, rplP, rpsS, rplB, rplC, rpsJ, rpmA, rplU, RpmE, fusA, rpsG, rplL, rplJ, rpsP, rplS
Mixed, incl. Plasma membrane, and MetI-like superfamily: p48, AQU85336.1, AQU85337.1, AQU85338.1, AQU85339.1, AQU85340.1, AQU85341.1, AQU85366.1, AQU85369.1, AQU85370.1, AQU85427.1, AQU85448.1, AQU85449.1, AQU85450.1, AQU85451.1, AQU85452.1, AQU85458.1, AQU85486.1, lspA, B0W43_01430, AQU85562.1, AQU85579.1, AQU85606.1, AQU85620.1, AQU85625.1, AQU85795.1, AQU85796.1, AQU85807.1, AQU85808.1, AQU85809.1, AQU85830.1, AQU85831.1, AQU85832.1, AQU85833.1, AQU85834.1, AQU85835.1, AQU85836.1, AQU85837.1, AQU86092.1, AQU85931.1, AQU85937.1, AQU85939.1, AQU86096.1, AQU85976.1, AQU85977.1, AQU85978.1, AQU85979.1, AQU85980.1, AQU86033.1, AQU86041.1, AQU86046.1, AQU86049.1, AQU86050.1
Mixed, incl. MetI-like superfamily, and Plasma membrane: AQU85366.1, AQU85369.1, AQU85370.1, AQU85427.1, AQU85448.1, AQU85449.1, AQU85450.1, AQU85451.1, AQU85452.1, AQU85458.1, lspA, B0W43_01430, AQU85562.1, AQU85579.1, AQU85606.1, AQU85620.1, AQU85625.1, AQU85795.1, AQU85796.1, AQU85807.1, AQU85808.1, AQU85809.1, AQU85830.1, AQU85831.1, AQU85832.1, AQU85833.1, AQU85834.1, AQU85835.1, AQU85836.1, AQU85837.1, AQU86092.1, AQU85931.1, AQU85937.1, AQU85939.1, AQU86096.1, AQU85976.1, AQU85977.1, AQU85978.1, AQU85979.1, AQU85980.1, AQU86033.1
Mixed, incl. ABC transporters, and SGNH hydrolase superfamily: AQU85366.1, AQU85369.1, AQU85370.1, AQU85427.1, AQU85448.1, AQU85449.1, AQU85450.1, AQU85451.1, AQU85452.1, AQU85458.1, lspA, AQU85579.1, AQU85606.1, AQU85620.1, AQU85625.1, AQU85795.1, AQU85796.1, AQU85807.1, AQU85808.1, AQU85809.1, AQU86092.1, AQU85931.1, AQU85937.1, AQU85939.1, AQU86033.1
Mixed, incl. SGNH hydrolase superfamily, and BspA type Leucine rich repeat region: AQU85366.1, AQU85369.1, AQU85370.1, AQU85427.1, AQU85458.1, lspA, AQU85579.1, AQU85606.1, AQU85620.1, AQU85625.1, AQU85795.1, AQU85796.1, AQU86092.1, AQU85931.1, AQU85937.1, AQU85939.1, AQU86033.1
Mixed, incl. Chromosome organization, and Horizontal gene transfer: AQU85366.1, AQU85369.1, AQU85370.1, AQU85427.1, lspA, AQU85620.1, AQU85625.1, AQU85795.1, AQU85796.1, AQU85939.1, AQU86033.1
Ribosomal protein: rplK, rplA, rpsO, rplI, rpsB, rpsF, rpsR, rpsI, rplT, rplQ, rpsK, rpsM, rpmJ, rpsE, rplR, rpsN, rplE, rplX, rplN, rpsQ, rpmC, rplP, rpsS, rplB, rplC, rpsJ, rpmA, rplU, fusA, rpsG, rplL, rplJ, rpsP, rplS
Mixed, incl. Chromosome condensation, and SGNH hydrolase superfamily: AQU85427.1, lspA, AQU85625.1, AQU85939.1, AQU86033.1
Ribosomal protein: rplK, rplA, rpsO, rpsB, rpsF, rpsI, rplT, rplQ, rpsK, rpsM, rpmJ, rpsE, rplR, rpsN, rplE, rplX, rplN, rpsQ, rpmC, rplP, rpsS, rplB, rplC, rpsJ, rpmA, rplU, fusA, rpsG, rpsP
Polyamine binding, and ABC-type polyamine transporter activity: AQU85448.1, AQU85449.1, AQU85450.1, AQU85451.1, AQU85452.1
Ribosomal protein: rplK, rplT, rplQ, rpsM, rpmJ, rplR, rplE, rplX, rplN, rpsQ, rpmC, rplP, rpsS, rplB, rplC, rpsJ
MetI-like superfamily, and Signal: B0W43_01430, AQU85562.1, AQU85830.1, AQU85831.1, AQU85832.1, AQU85833.1, AQU85834.1, AQU85835.1, AQU85836.1, AQU85837.1, AQU86096.1, AQU85976.1, AQU85977.1, AQU85978.1, AQU85979.1, AQU85980.1
Mixed, incl. Transporter complex, and SNase-like, OB-fold superfamily: AQU85831.1, AQU85832.1, AQU85833.1, AQU85834.1, AQU85835.1
Ribosomal protein: rplK, rpsM, rpmJ, rplR, rplE, rplX, rpsQ, rpmC
ABC-type maltose transporter activity, and Binding-protein-dependent transport system inner membrane component: B0W43_01430, AQU85562.1, AQU85976.1, AQU85977.1, AQU85978.1
Mixed, incl. Deoxynucleoside kinase, and ABC transporter, permease: p48, AQU85336.1, AQU85337.1, AQU85338.1, AQU85339.1, AQU85340.1, AQU85341.1, AQU85486.1, AQU86041.1, AQU86046.1, AQU86049.1, AQU86050.1
Deoxynucleoside kinase, and Fatty acid metabolic process: AQU85340.1, AQU85341.1, AQU86041.1, AQU86046.1, AQU86049.1, AQU86050.1
ABC transporter, permease, and Mycoplasma P48 major surface lipoprotein: p48, AQU85337.1, AQU85338.1, AQU85339.1, AQU85486.1
Mixed, incl. Aromatic cluster surface protein, and Alpha/Beta hydrolase fold: B0W43_01285, ribF, AQU85560.1, AQU85594.1, AQU85595.1, AQU85596.1, AQU85765.1, AQU85766.1, AQU85768.1, AQU85769.1, AQU85770.1, AQU85771.1, AQU85772.1, AQU85773.1, AQU85774.1, AQU85786.1, AQU85787.1, AQU85788.1, AQU85789.1, AQU85790.1, AQU85791.1, AQU85792.1, AQU85793.1, AQU85811.1, nfrA2, AQU85813.1, AQU85824.1, agp
Mixed, incl. Alpha/Beta hydrolase fold, and Riboflavin metabolism: B0W43_01285, ribF, AQU85560.1, AQU85594.1, AQU85595.1, AQU85596.1, AQU85765.1, AQU85766.1, AQU85768.1, AQU85769.1, AQU85770.1, AQU85771.1, AQU85772.1, AQU85773.1, AQU85774.1, AQU85811.1, nfrA2, AQU85813.1, AQU85824.1
Mixed, incl. IgG-blocking virulence domain, and ABC transporters: AQU85594.1, AQU85595.1, AQU85596.1, AQU85765.1, AQU85768.1, AQU85770.1, AQU85771.1, AQU85772.1, AQU85773.1, AQU85774.1
